Fructose and mannose metabolism in Domibacillus antri XD80
Subsystem of EMBL GEMs Domibacillus antri XD80, a genome-scale metabolic model of Domibacillus antri XD80. It holds 3 reactions and 4 genes.
The model file names no subsystems; reactions are grouped by the subsystem or pathway that their identifiers have in BiGG, VMH, KEGG or MetaCyc, so a group may be only a fragment of its pathway.

- D-Fructose 1-phosphate ⇌ Dihydroxyacetone phosphate + D-Glyceraldehyde in the cytosol. D Fructose 1 phosphate D glyceraldehyde 3 phosphate lyase (EC 4.1.2.13), encoded by WP_075396713.1 or WP_075397005.1.
- GTP + H+ + D-Mannose 1-phosphate → GDP-D-mannose + Diphosphate in the cytosol. Mannose 1 phosphate guanylyltransferase (EC 2.7.7.13), encoded by WP_075397652.1.
- NAD+ + D-Sorbitol → D-Fructose + H+ + NADH in the cytosol. D sorbitol dehydrogenase  D fructose producing (EC 1.1.1.15), encoded by WP_075399187.1.

Genes: WP_075396713.1, WP_075397005.1, WP_075397652.1, WP_075399187.1